Murein Biosynthesis in Haliscomenobacter hydrossis DSM 1100
Subsystem of EMBL GEMs Haliscomenobacter hydrossis DSM 1100, a genome-scale metabolic model of Haliscomenobacter hydrossis DSM 1100. It holds 9 reactions and 5 genes.
The model file names no subsystems; reactions are grouped by the subsystem or pathway that their identifiers have in BiGG, VMH, KEGG or MetaCyc, so a group may be only a fragment of its pathway.

1. Murein D,D-carboxypeptidase (murein5p3p) (periplasm), EC 3.4.16.4
   H2O + Two linked disacharide pentapeptide and tripeptide murein units (uncrosslinked, middle of chain) => D-Alanine + Two linked disacharide tetrapeptide and tripeptide murein units (uncrosslinked, middle of chain)  (periplasm)

2. Murein polymerizing transglycosylase
   2 Undecaprenyl-diphospho-N-acetylmuramoyl-(N-acetylglucosamine)-L-ala-D-glu-meso-2,6-diaminopimeloyl-D-ala-D-ala [cytosol] => 2 H+ [cytosol] + 2 Undecaprenyl diphosphate [cytosol] + Two linked disacharide pentapeptide murein units (uncrosslinked, middle of chain) [periplasm]
   Genes: WP_013763611.1 or WP_013764168.1 or WP_013765447.1 or WP_013766010.1

3. Murein crosslinking transpeptidase 1A:(A2pm->D-ala) (periplasm)
   Two linked disacharide pentapeptide murein units (uncrosslinked, middle of chain) => D-Alanine + Two disacharide linked murein units, pentapeptide crosslinked tetrapeptide (A2pm->D-ala) (middle of chain)  (periplasm)
   Genes: WP_013765447.1 or WP_013765949.1 or WP_013766010.1

4. Murein D,D-carboxypeptidase (murein5px4p) (periplasm), EC 3.4.16.4
   H2O + Two disacharide linked murein units, pentapeptide crosslinked tetrapeptide (A2pm->D-ala) (middle of chain) => D-Alanine + Two disacharide linked murein units, tetrapeptide corsslinked tetrapeptide (A2pm->D-ala) (middle of chain)  (periplasm)

5. Murein crosslinking transpeptidase 1B:(A2pm->A2pm) (periplasm)
   Two linked disacharide pentapeptide murein units (uncrosslinked, middle of chain) => D-Alanyl-D-alanine + Two disacharide linked murein units, pentapeptide corsslinked tripeptide (A2pm->A2pm) (middle of chain)  (periplasm)
   Genes: WP_013765447.1 or WP_013765949.1 or WP_013766010.1

6. Murein L,D-carboxypeptidase (murein5px3p) (periplasm), EC 3.4.17.13
   H2O + Two disacharide linked murein units, pentapeptide corsslinked tripeptide (A2pm->A2pm) (middle of chain) => D-Alanyl-D-alanine + Two disacharide linked murein units, tripeptide crosslinked tripeptide (A2pm->A2pm) (middle of chain)  (periplasm)

7. Murein polymerizing transglycosylase 2 (three linked units)
   Undecaprenyl-diphospho-N-acetylmuramoyl-(N-acetylglucosamine)-L-ala-D-glu-meso-2,6-diaminopimeloyl-D-ala-D-ala [cytosol] + Two linked disacharide pentapeptide murein units (uncrosslinked, middle of chain) [periplasm] => H+ [cytosol] + Undecaprenyl diphosphate [cytosol] + Three linked disacharide pentapeptide murein units (uncrosslinked, middle of chain) [periplasm]
   Genes: WP_013764168.1 or WP_013765447.1 or WP_013766010.1

8. Murein crosslinking transpeptidase 1A:(A2pm->D-ala) (periplasm)
   Three linked disacharide pentapeptide murein units (uncrosslinked, middle of chain) => 2 D-Alanine + Three disacharide linked murein units (pentapeptide crosslinked tetrapeptide (A2pm->D-ala) tetrapeptide corsslinked tetrapeptide (A2pm->D-ala)) (middle of chain)  (periplasm)
   Genes: WP_013765447.1 or WP_013765949.1 or WP_013766010.1

9. Murein D,D-carboxypeptidase (murein5px4px4p) (periplasm), EC 3.4.16.4
   H2O + Three disacharide linked murein units (pentapeptide crosslinked tetrapeptide (A2pm->D-ala) tetrapeptide corsslinked tetrapeptide (A2pm->D-ala)) (middle of chain) => D-Alanine + Three disacharide linked murein units (tetrapeptide crosslinked tetrapeptide (A2pm->D-ala) & tetrapeptide corsslinked tetrapeptide (A2pm->D-ala)) (middle of chain)  (periplasm)

Genes: WP_013765447.1, WP_013765949.1, WP_013766010.1, WP_013763611.1, WP_013764168.1